MapMan bin: Coenzyme metabolism > molybdenum cofactor biosynthesis > molybdopterin biosynthesis
Species: Lupinus albus
Database: MapMan bin assignment (PLAZA 5.0)
Identifier: 7.1.2
Parent bin: Coenzyme metabolism > molybdenum cofactor biosynthesis
Child terms with annotated genes: Coenzyme metabolism > molybdenum cofactor biosynthesis > molybdopterin biosynthesis > sulphurylase (CNX5) (1); Coenzyme metabolism > molybdenum cofactor biosynthesis > molybdopterin biosynthesis > molybdopterin synthase complex (2)

Coenzyme metabolism > molybdenum cofactor biosynthesis > molybdopterin biosynthesis > sulphurylase (CNX5) (1):
- Lalb_Chr17g0348661

Coenzyme metabolism > molybdenum cofactor biosynthesis > molybdopterin biosynthesis > molybdopterin synthase complex (2):
- Lalb_Chr06g0173421
- Lalb_Chr15g0079721
